N-acetylmuramate degradation in Brevibacterium antiquum

Class: Amino-sugar metabolism. Proteins placed by automatic annotation (unreviewed entries).

Member: N-acetylmuramic acid 6-phosphate etherase (EC 4.2.1.126). Genes: murQ (BANT10_03272, A0A2H1KP02)
  N-acetyl-D-muramate 6-phosphate + H2O = N-acetyl-D-glucosamine 6-phosphate + (R)-lactate [RHEA:26410]
